Glyoxylate cycle in Pontibacillus yanchengensis Y32

Class: Carbohydrate metabolism. Proteins placed by automatic annotation (unreviewed entries).

Sub-pathway: (S)-malate from isocitrate
Step 2 of 2: malate synthase (EC 2.3.3.9). Genes: N782_10140 (A0A0A2TEJ2)
  glyoxylate + acetyl-CoA + H2O = (S)-malate + CoA + H(+) [RHEA:18181]
